cyanate degradation

Organism: Beta vulgaris subsp. vulgaris
Source: SugarbeetCyc enzyme list, placed on PMN pathways by enzyme name (computationally predicted pathway/genome database)

Identifier: CYANCAT-PWY
Synonyms: cyanate catabolism
Pathway class: Detoxification; Nitrogen Compound Metabolism
Evidence in the reference record: experimental

Summary (from the reference record of this pathway):
General background: The catabolic activities involved in the degradation of cyanate in plants correspond to the outlined pathway in microorganisms [PMID 12232176]. The first enzyme, catalyzing the hydratation of cyanate to form the intermediate carbamate and final products ammonia and carbon dioxide (former EC 4.3.99.1 has been changed to the present EC 4.2.1.104) has not yet been identified in Arabidopsis. The second step catalyzed by carbonic anhydrase (syn. carbonate dehydratase - EC 4.2.1.1) comprises the reversible hydration of CO2 to bicarbonate, a reaction underlying many diverse physiological processes [PMID 8673298]. About the pathway: Carbonic anhydrases (CA's) in plants are divided into three groups, α-CA, β-CA and γ-CA. Carbon anhydrases are zinc metalloenzymes representing one of the most abundant soluble proteins in leaves of higher plants. Although identified in the three domains of life: archaea, bacteria and plants, underlining their vital metabolic importance, none of the carbonic anhydrases have been characterized in plants on a biochemical basis. However, their various functions exceeding the mere detoxification of cyanate has been the late focus in research elucidating the catalytic function [PMID 12147257] and role of CA's in plant metabolism. To date eight α-CAs, six β-CAs [PMID 17407539] and three γ-CAs (plus two γ-CA like proteins) [PMID 15604675] [PMID 16407270] have been identified in Arabidopsis thaliana. The familie of β-CA, restricted to plants and other eucaryotes [PMID 8673298] has been found to be involved in maintaining the supply of CO2 for Rubisco in the chloroplast [PMID 1463847] [PMID 8029363] or as a cytosolic enzyme catalyzing bicarbonate synthesis to feed the PEP carboxylase [PMID 7520589]. Β-carbonic anhydrases are targeted toward chloroplast (βCA1, βCA5), cytosol (β-CA2, β-CA3), plasma membrane (β-CA4) and mitochondria (β-CA6). This targeting and specific induced expression of those genes indicates that β-CA's play particular roles in the various compartments, tissues and organs of plants [PMID 17407539]. The γ-CA's, including the γ-CA like proteins have been demonstrated to be part of the complex of mitochondrial complex I [PMID 15821992] forming one out of three subcomplexes, i.e. the spherical extra matrix domain [PMID 16407270].

Reaction steps:
1. carbamate + 2 H+ => CO2 + ammonium (EC 4.2.1.104; RXN0-5222; spontaneous)
   follows step 3
2. CO2 + H2O <=> hydrogen carbonate + H+ (EC 4.2.1.1; RXN0-5224)
   enzyme: carbonic anhydrase, encoded by BV7_159400_OGZR, BV7_159420_RRMA, BV7_179170_DJPO, BV7_179180_RKJZ, BV7_179190_EPYN, BV7_179200_HSQA, BV8_194450_RKME, BV4_083470_NPHG, BV9_221610_EFEU, BV6_148840_UFFY
3. cyanate + hydrogen carbonate + H+ => carbamate + CO2 (EC 4.2.1.104; R524-RXN)
   enzyme: cyanase, encoded by BV3_048570_CDXA

Genes (11): BV7_159400_OGZR, BV7_159420_RRMA, BV7_179170_DJPO, BV7_179180_RKJZ, BV7_179190_EPYN, BV7_179200_HSQA, BV8_194450_RKME, BV4_083470_NPHG, BV9_221610_EFEU, BV6_148840_UFFY, BV3_048570_CDXA
